# Protein homeostasis > proteolysis > serine-type peptidase activities > mitochondrion Clp-type protease complex

Organism: Brassica napus
Source: MapMan bin assignment (PLAZA 5.0)

Protein homeostasis > proteolysis > serine-type peptidase activities > mitochondrion Clp-type protease complex > proteolytic component ClpP2 (4):
- A06p09220
- A09p63870
- C05p10790
- C08p47410

Protein homeostasis > proteolysis > serine-type peptidase activities > mitochondrion Clp-type protease complex > chaperone component ClpX (11):
A10p11090, A10p10860, C09p43200, A06p26540, C02p18440, C06p12450, C03p17710, A09p32870, A03p15180, C03p17800, C09p43590

Identifier: 19.4.2.8
Parent bin: Protein homeostasis > proteolysis > serine-type peptidase activities
Child terms with annotated genes: Protein homeostasis > proteolysis > serine-type peptidase activities > mitochondrion Clp-type protease complex > proteolytic component ClpP2 (4); Protein homeostasis > proteolysis > serine-type peptidase activities > mitochondrion Clp-type protease complex > chaperone component ClpX (11)
